Pathway: Histidine metabolism - Streptomyces fagopyri
KEGG pathway sfy00340
Organism: Streptomyces fagopyri (Prokaryotes > Bacteria > Actinomycetota > Streptomyces)
Derived from the reference map by orthology, which does not show that the pathway is active here.
Only part of this genome's gene assignments is listed here.
Class: Metabolism > Amino acid metabolism

Histidine biosynthesis, PRPP => histidine (module M00026, complete in this genome)
1. 5-Phospho-alpha-D-ribose 1-diphosphate <=> 1-(5-Phospho-D-ribosyl)-ATP. Reaction R01071.
2. 1-(5-Phospho-D-ribosyl)-ATP => Phosphoribosyl-AMP. Reaction R04035.
3. Phosphoribosyl-AMP => 5-(5-Phospho-D-ribosylaminoformimino)-1-(5-phosphoribosyl)-imidazole-4-carboxamide. Phosphoribosyl-AMP + H2O <=> 5-(5-Phospho-D-ribosylaminoformimino)-1-(5-phosphoribosyl)-imidazole-4-carboxamide (R04037, EC 3.5.4.19). Catalysed by phosphoribosyl-AMP cyclohydrolase: hisI (GFH48_29720).
4. 5-(5-Phospho-D-ribosylaminoformimino)-1-(5-phosphoribosyl)-imidazole-4-carboxamide <=> N-(5'-Phospho-D-1'-ribulosylformimino)-5-amino-1-(5''-phospho-D-ribosyl)-4-imidazolecarboxamide (R04640, EC 5.3.1.16). Catalysed by phosphoribosyl isomerase A: priA (GFH48_29700).
5. N-(5'-Phospho-D-1'-ribulosylformimino)-5-amino-1-(5''-phospho-D-ribosyl)-4-imidazolecarboxamide => D-erythro-1-(Imidazol-4-yl)glycerol 3-phosphate. N-(5'-Phospho-D-1'-ribulosylformimino)-5-amino-1-(5''-phospho-D-ribosyl)-4-imidazolecarboxamide + L-Glutamine <=> D-erythro-1-(Imidazol-4-yl)glycerol 3-phosphate + 1-(5'-Phosphoribosyl)-5-amino-4-imidazolecarboxamide + L-Glutamate (R04558, EC 4.3.2.10). Catalysed by imidazole glycerol-phosphate synthase subunit HisF: hisF (GFH48_29710); imidazole glycerol-phosphate synthase subunit HisH: hisH (GFH48_29695).
6. D-erythro-1-(Imidazol-4-yl)glycerol 3-phosphate => 3-(Imidazol-4-yl)-2-oxopropyl phosphate. D-erythro-1-(Imidazol-4-yl)glycerol 3-phosphate <=> 3-(Imidazol-4-yl)-2-oxopropyl phosphate + H2O (R03457, EC 4.2.1.19). Catalysed by imidazoleglycerol-phosphate dehydratase: hisB (GFH48_29690).
7. 3-(Imidazol-4-yl)-2-oxopropyl phosphate <=> L-Histidinol phosphate. L-Histidinol phosphate + 2-Oxoglutarate <=> 3-(Imidazol-4-yl)-2-oxopropyl phosphate + L-Glutamate (R03243, EC 2.6.1.9). Catalysed by histidinol-phosphate aminotransferase: hisC (GFH48_20955), GFH48_29685, GFH48_30830.
8. L-Histidinol phosphate => L-Histidinol. L-Histidinol phosphate + H2O <=> L-Histidinol + Orthophosphate (R03013, EC 3.1.3.15). Catalysed by histidinol-phosphatase: hisN (GFH48_14995).
9. L-Histidinol => L-Histidinal. L-Histidinol + NAD+ <=> L-Histidinal + NADH + H+ (R03012, EC 1.1.1.23). Catalysed by histidinol dehydrogenase: hisD (GFH48_29680).
10. L-Histidinal => L-Histidine. L-Histidinal + H2O + NAD+ <=> L-Histidine + NADH + H+ (R01163, EC 1.1.1.23). Catalysed by histidinol dehydrogenase: hisD.

Ergothioneine biosynthesis, bacteria, histidine => ergothioneine (module M01062, partly present)
1. L-Glutamate + L-Cysteine => gamma-L-Glutamyl-L-cysteine. ATP + L-Glutamate + L-Cysteine <=> ADP + Orthophosphate + gamma-L-Glutamyl-L-cysteine (R00894, EC 6.3.2.2). Catalysed by glutamate---cysteine ligase: egtA (GFH48_07290).
2. New starting compound: L-Histidine => Hercynine. L-Histidine + 3 S-Adenosyl-L-methionine + H+ <=> Hercynine + 3 S-Adenosyl-L-homocysteine (R01169, EC 2.1.1.44). Catalysed by L-histidine Nalpha-methyltransferase: egtD (GFH48_07305).
3. gamma-L-Glutamyl-L-cysteine + Hercynine => gamma-L-Glutamyl-S-(hercyn-2-yl)-L-cysteine S-oxide. Hercynine + gamma-L-Glutamyl-L-cysteine + Oxygen <=> gamma-L-Glutamyl-S-(hercyn-2-yl)-L-cysteine S-oxide + H2O (R11013, EC 1.14.99.50). Catalysed by gamma-glutamyl hercynylcysteine S-oxide synthase: egtB (GFH48_07295).
4. gamma-L-Glutamyl-S-(hercyn-2-yl)-L-cysteine S-oxide => S-(Hercyn-2-yl)-L-cysteine S-oxide. gamma-L-Glutamyl-S-(hercyn-2-yl)-L-cysteine S-oxide + H2O <=> S-(Hercyn-2-yl)-L-cysteine S-oxide + L-Glutamate (R11021, EC 3.5.1.118). Catalysed by gamma-glutamyl hercynylcysteine S-oxide hydrolase: egtC (GFH48_07300).
5. S-(Hercyn-2-yl)-L-cysteine S-oxide => Ergothioneine. Reaction R11023.

Further reactions
* Imidazole-4-acetaldehyde => Imidazole-4-acetate. Imidazole-4-acetaldehyde + NAD+ + H2O <=> Imidazole-4-acetate + NADH + H+ (R04065, EC 1.2.1.3). Catalysed by aldehyde dehydrogenase (NAD+): GFH48_04640, GFH48_16330, GFH48_18780, GFH48_28260, GFH48_31770, GFH48_34730, GFH48_37430.

Modules complete in this genome
* Histidine biosynthesis, PRPP => histidine (M00026)
